EMBL GEMs Halobacillus salinus Marseille P2480: Lysine metabolism
Organism: Halobacillus salinus Marseille P2480
6 reactions and 4 genes.
The model file names no subsystems; reactions are grouped by the subsystem or pathway that their identifiers have in BiGG, VMH, KEGG or MetaCyc, so a group may be only a fragment of its pathway.

1. Lysine oxygenase, EC 1.13.12.2
   L-Lysine + O2 → CO2 + H+ + H2O + 5-Aminopentanamide  (cytosol)
   Genes: WP_079480523.1

2. APENTAMAH, EC 3.5.1.30
   H2O + 5-Aminopentanamide → 5-Aminopentanoate + Ammonia  (cytosol)

3. 5-aminopentanoate:2-oxoglutarate aminotransferase, EC 2.6.1.48
   2-Oxoglutarate + 5-Aminopentanoate ⇌ L-Glutamate + 5-Oxopentanoate  (cytosol)
   Genes: WP_079478678.1

4. Glutarate-semialdehyde:NAD+ oxidoreductase, EC 1.2.1.20
   H2O + NAD+ + 5-Oxopentanoate → 2 H+ + NADH + Glutarate  (cytosol)
   Genes: WP_079480743.1 or WP_079480783.1

5. Glutaryl-CoA synthetase, EC 6.2.1.6
   ATP + CoA + Glutarate → ADP + Phosphate + Glutaryl-CoA  (cytosol)

6. Glutaryl-CoA dehydrogenase (citosol), EC 1.3.99.7
   FAD + H+ + Glutaryl-CoA → Crotonoyl-CoA + CO2 + FADH2  (cytosol)

Genes: WP_079478678.1, WP_079480523.1, WP_079480743.1, WP_079480783.1